Inorganic Ion Transport and Metabolism in Methanobacterium sp. MB1
Subsystem of KBase model GCF_000499765.1, a genome-scale metabolic model of Methanobacterium sp. MB1. It holds 6 reactions and 12 genes.
The model file names no subsystems; reactions are grouped by the subsystem or pathway that their identifiers have in BiGG, VMH, KEGG or MetaCyc, so a group may be only a fragment of its pathway.

1. Cadmium-translocating P-type ATPase, EC 3.6.3.3, 3.6.3.46, 3.A.3.-.-
   H2O [cytosol] + ATP [cytosol] + Cd2+ [cytosol] → ADP [cytosol] + Phosphate [cytosol] + H+ [cytosol] + Cd2+ [extracellular space]
   Genes: MBMB1_RS01290 and MBMB1_RS05890 and MBMB1_RS00325

2. iron (II) transport via ABC system
   H2O [cytosol] + ATP [cytosol] + Fe2+ [extracellular space] → ADP [cytosol] + Phosphate [cytosol] + H+ [cytosol] + Fe2+ [cytosol]
   Genes: MBMB1_RS02770 and MBMB1_RS05085

3. phosphate-transporting ATPase, EC 3.6.3.27, 3.A.1.7.-, 7.3.2.1
   H2O [cytosol] + ATP [cytosol] + Phosphate [extracellular space] ⇌ ADP [cytosol] + 2 Phosphate [cytosol] + H+ [cytosol]
   Genes: MBMB1_RS07525 and MBMB1_RS07515 and MBMB1_RS07520 and MBMB1_RS07510

4. zinc transport via ABC system, EC 3.A.1.15.-, 7.2.2.s
   H2O [cytosol] + ATP [cytosol] + Zn2+ [extracellular space] → ADP [cytosol] + Phosphate [cytosol] + Zn2+ [cytosol] + H+ [cytosol]
   Genes: MBMB1_RS04290 and MBMB1_RS04280 and MBMB1_RS04285

5. ATP phosphohydrolase (ferric-ion-transporting), EC 3.6.3.30, 7.2.2.e
   H2O [cytosol] + ATP [cytosol] + fe3 [extracellular space] → ADP [cytosol] + Phosphate [cytosol] + H+ [cytosol] + fe3 [cytosol]

6. Mercury (Hg+2) ABC transporter
   H2O [cytosol] + ATP [cytosol] + Hg2+ [cytosol] → ADP [cytosol] + Phosphate [cytosol] + H+ [cytosol] + Hg2+ [extracellular space]
   Genes: MBMB1_RS01290 and MBMB1_RS05890 and MBMB1_RS00325